Organism: Nitrospira defluvii. Proteins placed by automatic annotation (unreviewed entries).

Other members. Genes: shc (NIDE0861, D8PBL8)

Pathway: hopanoid biosynthesis (secondary metabolite biosynthesis) in Nitrospira defluvii.
